Organism: Physcomitrella patens

Inferred computationally, by protein orthology, from the curated rice pathway; names of forms and residue numbers follow that pathway's proteins.

Steps in order:

(1) GA12+O2+alpha-ketoglutarate->GA15+CO2+succinate
Reaction: GA12 + O2 + 2OG -> GA15 + CO2 + SUCCA
Takes place in: cytosol
Where:
  GA12 = gibberellin A12
  2OG = 2-oxoglutarate(2-)
  GA15 = gibberellin A15 (diacid form)
  SUCCA = succinate(2-)
Leads to: step 2

(2) GA15+alpha-ketoglutarate+O2->GA24+succinate+CO2+H2O
Reaction: GA15 + 2OG + O2 -> GA24 + SUCCA + CO2 + H2O
Takes place in: cytosol
Catalysed by: Homologues of oxidoreductase (LOC_OS01G09300.1), 2-oxoglutarate-dependent dioxygenase activity (EC 1.14.11)
Where:
  GA24 = gibberellin A24
  Homologues of oxidoreductase (LOC_OS01G09300.1) = any of LOC112277545, LOC112283153
Leads to: step 4, step 3

(3) GA24+O2+alpha-ketoglutarate->GA9+CO2+succinate
Reaction: GA24 + O2 + 2OG -> GA9 + CO2 + SUCCA
Takes place in: cytosol
Where:
  GA9 = gibberellin A9

(4) GA24+O2+alpha-ketoglutarate->GA25+CO2+succinate
Reaction: GA24 + O2 + 2OG -> GA25 + CO2 + SUCCA
Takes place in: cytosol
Where:
  GA25 = gibberellin A25

Genes (2): LOC112277545, LOC112283153

Pathway: Gibberellin biosynthesis I (non C-3, non C-13 hydroxylation)
Plant Reactome R-PPA-1119625; GO: gibberellin biosynthetic process (GO:0009686)

Part of: Hormone signaling, transport, and metabolism